Vagococcus fluvialis 35B2

Carbohydrate-active enzymes of this genome, by CAZy family (locus or protein name [GenBank protein]).
Taxonomy ID: 2738
Lineage: cellular organisms; Bacteria; Bacillati; Bacillota; Bacilli; Lactobacillales; Enterococcaceae; Vagococcus
Glycoside Hydrolases (GH) in 40 proteins; GlycosylTransferases (GT) in 22 proteins; Carbohydrate Esterases (CE) in 3 proteins; Auxiliary Activitys (AA) in 1 proteins; Carbohydrate-Binding Modules (CBM) in 7 proteins

GH1
  K5K98_09040 [UDM75959.1]
  K5K98_12015 [UDM76459.1]
  K5K98_12230 [UDM76498.1]
  K5K98_08465 [UDM75856.1]
  K5K98_13060 [UDM76653.1]
  K5K98_05775 [UDM77923.1]
  K5K98_03320 [UDM77463.1]
  K5K98_13080 (AscB) [UDM76657.1]
  K5K98_06035 [UDM77968.1]
GH2
  K5K98_04690 [UDM77720.1]
GH3
  K5K98_13185 (BglX) [UDM76678.1]
  K5K98_02045 [UDM77226.1]
GH4
  K5K98_15180 [UDM78478.1]
  K5K98_13845 [UDM76798.1]
  K5K98_09220 [UDM78258.1]
GH8
  K5K98_11660 [UDM76391.1]
GH13
  K5K98_08420 (TreC) [UDM75847.1]
  K5K98_01065 [UDM77046.1]
  K5K98_00005 [UDM76870.1]
GH20
  K5K98_12545 [UDM76556.1]
GH23
  K5K98_00790 [UDM76995.1]
  K5K98_15050 [UDM78386.1]
GH25
  K5K98_06260 [UDM78012.1]
  K5K98_06335 [UDM78027.1]
GH38
  K5K98_12550 [UDM76557.1]
GH65
  K5K98_11505 [UDM76361.1]
GH73
  K5K98_06090 [UDM77979.1]
  K5K98_07120 [UDM75611.1]
GH73+CBM50+CBM50+CBM50+CBM50+CBM50+CBM50+CBM50
  K5K98_10270 [UDM76168.1]
GH73+GH73
  K5K98_05010 [UDM77780.1]
GH92
  K5K98_12565 [UDM76560.1]
GH125
  K5K98_12555 [UDM76558.1]
GH170
  K5K98_14110 [UDM76846.1]
  K5K98_00405 [UDM76941.1]
  K5K98_08450 [UDM75853.1]
GHnc
  K5K98_02185 [UDM77253.1]
  K5K98_03195 [UDM77438.1]
GT2
  K5K98_02475 [UDM77307.1]
  K5K98_11655 [UDM76390.1]
  K5K98_06245 [UDM78009.1]
  K5K98_06370 [UDM78034.1]
  K5K98_06215 [UDM78004.1]
  K5K98_06405 [UDM78041.1]
GT4
  K5K98_06175 [UDM77996.1]
  K5K98_06375 [UDM78035.1]
  K5K98_06455 [UDM78051.1]
  K5K98_06180 [UDM77997.1]
GT8
  K5K98_11175 [UDM76298.1]
GT26
  K5K98_06470 [UDM78054.1]
GT28
  K5K98_07315 (MurG) [UDM75645.1]
GT51
  K5K98_01030 [UDM77040.1]
  K5K98_08790 [UDM75917.1]
  K5K98_00355 [UDM76934.1]
GT101
  K5K98_06350 [UDM78030.1]
GT119
  K5K98_00905 [UDM77016.1]
  K5K98_03215 [UDM77442.1]
  K5K98_14155 [UDM76853.1]
  K5K98_01095 [UDM78169.1]
GTnc
  K5K98_06400 [UDM78040.1]
CE4
  K5K98_06525 [UDM78063.1]
CE7
  K5K98_12975 [UDM76638.1]
CE9
  K5K98_07225 (NagA) [UDM75630.1]
AA10
  K5K98_05365 [UDM77848.1]
CBM32+GH85
  K5K98_01370 [UDM77105.1]
CBM34+GH13
  K5K98_01070 [UDM77047.1]
CBM41+CBM41+CBM48+GH13
  K5K98_01285 (PulA) [UDM77089.1]
CBM50
  K5K98_02820 [UDM77372.1]
  K5K98_06115 [UDM77984.1]